# Acbd5l1
Organism: Rattus norvegicus (translated from human by orthology)
Evidence: text mining, prediction, high-throughput screens or automatic expansion of pathway diagrams; not curated as such by hand
Identifier: A0A8I5Y5I3

Text-mined or predicted regulation:
A6HC66 regulates transcription of Acbd5l1 [HTRIdb, PAZAR, DoRothEA confidence D; PMID 19828020]
Transcription factors without a cited paper, each regulates transcription of Acbd5l1: A0A8I5ZMQ8 [ARACNe-GTEx, PAZAR, DoRothEA confidence D]; A6HTZ6 [ENCODE-proximal]; A6KIC0, Creb3l1, Esr2, Tgif2, Zfx [ReMap, DoRothEA confidence D]; E2f4, Egr1, Esr1, Ets1, Foxa1, Gata3, Hnf4a, Runx1, Tfap2c [PAZAR, DoRothEA confidence D]; Hinfp [HOCOMOCO, JASPAR, ReMap, DoRothEA confidence C]